# Protein modification > phosphorylation > protein aspartate phosphatase superfamily > FCP phosphatase families > subcluster G phosphatase

Organism: Beta vulgaris subsp. vulgaris
Source: MapMan bin assignment (MapMan store resource 534)

Genes assigned to this bin (2):
- bv3_059220_axok
- bv9_206290_issz

Identifier: 18.4.26.1.4
Parent bin: Protein modification > phosphorylation > protein aspartate phosphatase superfamily > FCP phosphatase families
